Adenosylcobalamin biosynthesis in Neoroseomonas marina

Class: Cofactor biosynthesis. Proteins placed by automatic annotation (unreviewed entries).

Sub-pathway: adenosylcobalamin from cob(II)yrinate a,c-diamide
Step 2 of 7: corrinoid adenosyltransferase (EC 2.5.1.17). Genes: GWK16_11745 (A0A848ECZ6)
  2 cob(II)yrinate a,c diamide + reduced [electron-transfer flavoprotein] + 2 ATP = 2 adenosylcob(III)yrinate a,c-diamide + 2 triphosphate + oxidized [electron-transfer flavoprotein] + 3 H(+) [RHEA:11528]
  2 cob(II)alamin + reduced [electron-transfer flavoprotein] + 2 ATP = 2 adenosylcob(III)alamin + 2 triphosphate + oxidized [electron-transfer flavoprotein] + 3 H(+) [RHEA:28671]
